1-deoxy-D-xylulose 5-phosphate biosynthesis in Serratia oryzae

Class: Metabolic intermediate biosynthesis. Proteins placed by automatic annotation (unreviewed entries).

Sub-pathway: 1-deoxy-D-xylulose 5-phosphate from D-glyceraldehyde 3-phosphate and pyruvate
Step 1 of 1: 1-deoxy-D-xylulose-5-phosphate synthase (EC 2.2.1.7). Genes: dxs (BMI79_03460, A0A1S8CLY2)
  D-glyceraldehyde 3-phosphate + pyruvate + H(+) = 1-deoxy-D-xylulose 5-phosphate + CO2 [RHEA:12605]
